Organism: Pollutimonas bauzanensis. Proteins placed by automatic annotation (unreviewed entries).

Sub-pathway: pyridoxal 5'-phosphate from pyridoxine 5'-phosphate
Step 1 of 1: pyridoxal 5'-phosphate synthase (EC 1.4.3.5). Genes: pdxH (SAMN04488135_10651, A0A1M5WZF2)
  pyridoxine 5'-phosphate + O2 = pyridoxal 5'-phosphate + H2O2 [RHEA:15149]
  pyridoxamine 5'-phosphate + O2 + H2O = pyridoxal 5'-phosphate + H2O2 + NH4(+) [RHEA:15817]

Pathway: pyridoxal 5'-phosphate salvage (cofactor metabolism) in Pollutimonas bauzanensis.
